androstenedione degradation II (anaerobic) in Hypericibacter adhaerens
Subsystem of Hypericibacter-adhaerens (paromita98/RECONSTRUCTION-OF-GENOME-SCALE-METABOLIC-MODEL), a genome-scale metabolic model of Hypericibacter adhaerens. It holds 38 reactions and 5 genes.

- CoA + 3-Oxoadipyl-CoA → Acetyl-CoA + Succinyl-CoA in the cytosol. Succinyl-CoA:acetyl-CoA C-acyltransferase (EC 2.3.1.9, 2.3.1.16), encoded by NZ_CP042582_1_4502391_4503671 or NZ_CP042582_1_4973085_4971922.
- Acetyl-CoA + Propionyl-CoA ⇌ CoA + 2-Methylacetoacetyl-CoA in the cytosol. acetyl-CoA:propanoyl-CoA 2-C-acetyltransferase (EC 2.3.1.9, 2.3.1.16), encoded by NZ_CP042582_1_4502391_4503671 or NZ_CP042582_1_4973085_4971922.
- Acetyl-CoA + Butyryl-CoA ⇌ CoA + 3-Oxohexanoyl-CoA in the cytosol. butanoyl-CoA:acetyl-CoA C-butanoyltransferase (EC 2.3.1.9, 2.3.1.16), encoded by NZ_CP042582_1_4502391_4503671 or NZ_CP042582_1_4973085_4971922.
- NAD + (S)-Hydroxyhexanoyl-CoA ⇌ H+ + NADH + 3-Oxohexanoyl-CoA in the cytosol. (S)-Hydroxyhexanoyl-CoA:NAD+ oxidoreductase (EC 1.1.1.35), encoded by NZ_CP042582_1_2038860_2039690 or NZ_CP042582_1_4930486_4931340.
- Acetyl-CoA + Octanoyl-CoA ⇌ CoA + 3-Oxodecanoyl-CoA in the cytosol. Octanoyl-CoA:acetyl-CoA C-acyltransferase (EC 2.3.1.9, 2.3.1.16), encoded by NZ_CP042582_1_4502391_4503671 or NZ_CP042582_1_4973085_4971922.
- NAD + (S)-Hydroxydecanoyl-CoA ⇌ H+ + NADH + 3-Oxodecanoyl-CoA in the cytosol. (S)-Hydroxydecanoyl-CoA:NAD+ oxidoreductase (EC 1.1.1.35), encoded by NZ_CP042582_1_2038860_2039690 or NZ_CP042582_1_4930486_4931340.
- Acetyl-CoA + Myristoyl-CoA ⇌ CoA + 3-Oxopalmitoyl-CoA in the cytosol. myristoyl-CoA:acetylCoA C-myristoyltransferase (EC 2.3.1.9, 2.3.1.16), encoded by NZ_CP042582_1_4502391_4503671 or NZ_CP042582_1_4973085_4971922.
- NAD + (S)-3-Hydroxyhexadecanoyl-CoA ⇌ H+ + NADH + 3-Oxopalmitoyl-CoA in the cytosol. (S)-3-Hydroxyhexadecanoyl-CoA:NAD+ oxidoreductase (EC 1.1.1.35), encoded by NZ_CP042582_1_2038860_2039690 or NZ_CP042582_1_4930486_4931340.
- Acetyl-CoA + Decanoyl-CoA ⇌ CoA + 3-Oxododecanoyl-CoA in the cytosol. Decanoyl-CoA:acetyl-CoA C-acyltransferase (EC 2.3.1.9, 2.3.1.16), encoded by NZ_CP042582_1_4502391_4503671 or NZ_CP042582_1_4973085_4971922.
- NAD + (S)-3-Hydroxydodecanoyl-CoA ⇌ H+ + NADH + 3-Oxododecanoyl-CoA in the cytosol. (S)-3-Hydroxydodecanoyl-CoA:NAD+ oxidoreductase (EC 1.1.1.35), encoded by NZ_CP042582_1_2038860_2039690 or NZ_CP042582_1_4930486_4931340.
- Acetyl-CoA + Hexanoyl-CoA ⇌ CoA + 3-Oxooctanoyl-CoA in the cytosol. Hexanoyl-CoA:acetyl-CoA C-acyltransferase (EC 2.3.1.9, 2.3.1.16), encoded by NZ_CP042582_1_4502391_4503671 or NZ_CP042582_1_4973085_4971922.
- NAD + (S)-Hydroxyoctanoyl-CoA ⇌ H+ + NADH + 3-Oxooctanoyl-CoA in the cytosol. (S)-Hydroxyoctanoyl-CoA:NAD+ oxidoreductase (EC 1.1.1.35), encoded by NZ_CP042582_1_2038860_2039690 or NZ_CP042582_1_4930486_4931340.
- CoA + Benzoyl acetyl-CoA ⇌ H+ + Acetyl-CoA + Benzoyl-CoA in the cytosol. rxn03796 (EC 2.3.1.9, 2.3.1.16), encoded by NZ_CP042582_1_4502391_4503671 or NZ_CP042582_1_4973085_4971922.
- Acetyl-CoA + Acyl-CoA ⇌ CoA + 3-Oxoacyl-CoA in the cytosol. Acyl-CoA:acetyl-CoA C-acyltransferase (EC 2.3.1.9, 2.3.1.16), encoded by NZ_CP042582_1_4502391_4503671 or NZ_CP042582_1_4973085_4971922.
- NAD + (S)-3-Hydroxyacyl-CoA ⇌ H+ + NADH + 3-Oxoacyl-CoA in the cytosol. (3S)-3-Hydroxyacyl-CoA:NAD+ oxidoreductase (EC 1.1.1.35), encoded by NZ_CP042582_1_2038860_2039690 or NZ_CP042582_1_4930486_4931340.
- Acetyl-CoA + Lauroyl-CoA ⇌ CoA + 3-Oxotetradecanoyl-CoA in the cytosol. Lauroyl-CoA:acetyl-CoA C-acyltransferase (EC 2.3.1.9, 2.3.1.16), encoded by NZ_CP042582_1_4502391_4503671 or NZ_CP042582_1_4973085_4971922.
- H+ + NADH + 3-Oxotetradecanoyl-CoA → NAD + (S)-3-Hydroxytetradecanoyl-CoA in the cytosol. (S)-3-Hydroxytetradecanoyl-CoA:NAD+ oxidoreductase (EC 1.1.1.35), encoded by NZ_CP042582_1_2038860_2039690 or NZ_CP042582_1_4930486_4931340.
- Acetyl-CoA + OPC6-CoA ⇌ CoA + 3-Oxo-OPC8-CoA in the cytosol. rxn07681 (EC 2.3.1.9, 2.3.1.16), encoded by NZ_CP042582_1_4502391_4503671 or NZ_CP042582_1_4973085_4971922.
- NAD + 3-Hydroxy-OPC8-CoA ⇌ H+ + NADH + 3-Oxo-OPC8-CoA in the cytosol. rxn07680 (EC 1.1.1.35), encoded by NZ_CP042582_1_2038860_2039690 or NZ_CP042582_1_4930486_4931340.
- Acetyl-CoA + OPC4-CoA ⇌ CoA + 3-Oxo-OPC6-CoA in the cytosol. rxn07685 (EC 2.3.1.9, 2.3.1.16), encoded by NZ_CP042582_1_4502391_4503671 or NZ_CP042582_1_4973085_4971922.
- NAD + 3-Hydroxy-OPC6-CoA ⇌ H+ + NADH + 3-Oxo-OPC6-CoA in the cytosol. rxn07684 (EC 1.1.1.35), encoded by NZ_CP042582_1_2038860_2039690 or NZ_CP042582_1_4930486_4931340.
- Acetyl-CoA + (+)-7-Isojasmonic acid CoA ⇌ CoA + 3-Oxo-OPC4-CoA in the cytosol. rxn07689 (EC 2.3.1.9, 2.3.1.16), encoded by NZ_CP042582_1_4502391_4503671 or NZ_CP042582_1_4973085_4971922.
- NAD + 3-Hydroxy-OPC4-CoA ⇌ H+ + NADH + 3-Oxo-OPC4-CoA in the cytosol. rxn07688 (EC 1.1.1.35), encoded by NZ_CP042582_1_2038860_2039690 or NZ_CP042582_1_4930486_4931340.
- Acetyl-CoA + (4Z,7Z,10Z,13Z,16Z,19Z)-Docosahexaenoyl-CoA ⇌ CoA + (6Z,9Z,12Z,15Z,18Z,21Z)-3-Oxotetracosahexa-6,9,12,15,18,21-enoyl-CoA in the cytosol. rxn07727 (EC 2.3.1.9, 2.3.1.16), encoded by NZ_CP042582_1_4502391_4503671 or NZ_CP042582_1_4973085_4971922.
- Acetyl-CoA + (4Z,7Z,10Z,13Z,16Z)-Docosapentaenoyl-CoA ⇌ CoA + (6Z,9Z,12Z,15Z,18Z)-3-Oxotetracosapenta-6,9,12,15,18-enoyl-CoA in the cytosol. rxn07743 (EC 2.3.1.9, 2.3.1.16), encoded by NZ_CP042582_1_4502391_4503671 or NZ_CP042582_1_4973085_4971922.
- CoA + 7-Methyl-3-oxo-6-octenoyl-CoA ⇌ Acetyl-CoA + 5-Methylhex-4-enoyl-CoA in the cytosol. 7-methyl-3-oxo-6-octenoyl-CoA:acetyl-CoA C-acyltransferase (EC 2.3.1.9, 2.3.1.16), encoded by NZ_CP042582_1_4502391_4503671 or NZ_CP042582_1_4973085_4971922.
- CoA + 5-Methyl-3-oxo-4-hexenoyl-CoA ⇌ H+ + Acetyl-CoA + Dimethylacryloyl-CoA in the cytosol. 3-methylcrotonyl-CoA:acetyl-CoA C-acyltransferase (EC 2.3.1.9, 2.3.1.16), encoded by NZ_CP042582_1_4502391_4503671 or NZ_CP042582_1_4973085_4971922.
- NAD + (S)-3-Hydroxybutyryl-CoA ⇌ H+ + NADH + Acetoacetyl-CoA in the cytosol. (S)-3-Hydroxybutanoyl-CoA:NAD+ oxidoreductase (EC 1.1.1.35), encoded by NZ_CP042582_1_2038860_2039690 or NZ_CP042582_1_4930486_4931340.
- NAD + 3alpha,7alpha,24-Trihydroxy-5beta-cholestanoyl-CoA ⇌ H+ + NADH + 3alpha,7alpha-Dihydroxy-5beta-24-oxocholestanoyl-CoA in the cytosol. 3alpha,7alpha,24-trihydroxy-5beta-cholestanoyl-CoA:NAD+ oxidoreductase (EC 1.1.1.35), encoded by NZ_CP042582_1_2038860_2039690 or NZ_CP042582_1_4930486_4931340.
- CoA + 3alpha,7alpha-Dihydroxy-5beta-24-oxocholestanoyl-CoA → Propionyl-CoA + Chenodeoxyglycocholoyl-CoA in the cytosol. acetyl-CoA C-acyltransferase, putative / 3-ketoacyl-CoA thiolase, putative (EC 2.3.1.9, 2.3.1.16), encoded by NZ_CP042582_1_4502391_4503671 or NZ_CP042582_1_4973085_4971922.
- NAD + 3alpha,7alpha,12alpha,24-Tetrahydroxy-5beta-cholestanoyl-CoA ⇌ H+ + NADH + 3alpha,7alpha,12alpha-Trihydroxy-5beta-24-oxocholestanoyl-CoA in the cytosol. 3alpha,7alpha,12alpha,24-tetrahydroxy-5beta-cholestanoyl-CoA:NAD+ oxidoreductase (EC 1.1.1.35), encoded by NZ_CP042582_1_2038860_2039690 or NZ_CP042582_1_4930486_4931340.
- NAD + (24R,25R)-3alpha,7alpha,12alpha,24-Tetrahydroxy-5beta-cholestan-26- oyl-CoA ⇌ H+ + NADH + 3alpha,7alpha,12alpha-Trihydroxy-5beta-24-oxocholestanoyl-CoA in the cytosol. 3alpha,7alpha,12alpha,24-tetrahydroxy-5beta-cholestanoyl-CoA:NAD+ oxidoreductase (EC 1.1.1.35), encoded by NZ_CP042582_1_2038860_2039690 or NZ_CP042582_1_4930486_4931340.
- NAD + (Hydroxymethylphenyl)succinyl-CoA ⇌ H+ + NADH + Benzoylsuccinyl-CoA in the cytosol. (3S)-3-Hydroxyacyl-CoA:NAD+ oxidoreductase (EC 1.1.1.35), encoded by NZ_CP042582_1_2038860_2039690 or NZ_CP042582_1_4930486_4931340.
- H+ + NADH + 3-Oxoadipyl-CoA → NAD + (3S)-3-Hydroxyadipyl-CoA in the cytosol. (S)-3-hydroxyacyl-CoA:NAD+ oxidoreductase (EC 1.1.1.35), encoded by NZ_CP042582_1_2038860_2039690 or NZ_CP042582_1_4930486_4931340.
- NAD + 3-Hydroxy-5-methylhex-4-enoyl-CoA ⇌ H+ + NADH + 5-Methyl-3-oxo-4-hexenoyl-CoA in the cytosol. 3-hydroxy-5-methylhex-4-enoyl-CoA:NAD+ oxidoreductase (EC 1.1.1.35), encoded by NZ_CP042582_1_2038860_2039690 or NZ_CP042582_1_4930486_4931340.
- NAD + (S)-3-Hydroxyoctadecanoyl-CoA → H+ + NADH + 3-Oxostearoyl-CoA in the cytosol. 3-hydroxyacyl-CoA dehydrogenase (3-oxooctadecanoyl-CoA) (EC 1.1.1.35), encoded by NZ_CP042582_1_2038860_2039690 or NZ_CP042582_1_4930486_4931340.
- CoA + 3-Oxostearoyl-CoA → H+ + Acetyl-CoA + Palmitoyl-CoA in the cytosol. 3-ketoacyl-CoA thiolase (EC 2.3.1.9, 2.3.1.16), encoded by NZ_CP042582_1_4502391_4503671 or NZ_CP042582_1_4973085_4971922.
- NAD + (2R)-3-hydroxy-2-methylpropanoate ⇌ H+ + NADH + (2S)-2-methyl-3-oxopropanoate in the cytosol. 3-Hydroxy-2-methylpropanoate:NAD+ oxidoreductase (EC 1.1.1.35), encoded by NZ_CP042582_1_2038860_2039690 or NZ_CP042582_1_3379405_3378527 or NZ_CP042582_1_4930486_4931340.

Genes: NZ_CP042582_1_4502391_4503671, NZ_CP042582_1_4973085_4971922, NZ_CP042582_1_2038860_2039690, NZ_CP042582_1_4930486_4931340, NZ_CP042582_1_3379405_3378527